Pathway: Quorum sensing - Tsukamurella sp. PLM1
KEGG pathway tsd02024
Organism: Tsukamurella sp. PLM1 (Prokaryotes > Bacteria > Actinomycetota > Tsukamurella)
Derived from the reference map by orthology, which does not show that the pathway is active here.
Class: Cellular Processes > Cellular community - prokaryotes

Quorum sensing (QS) is a regulatory system that allows bacteria to share information about cell density and adjust gene expression accordingly. All QS bacteria produce and release chemical signal molecules called autoinducers (AIs) that increase in concentration as a function of cell density. The most commonly studied AIs belong to one of the following three categories: acylated homoserine lactones, also referred to as AI-1, used by Gram-negative bacteria; peptide signals, used by Gram-positive bacteria; and AI-2, used by both Gram-negative and Gram-positive bacteria. QS can be divided into at least 4 steps: production of AIs by the bacterial cell; release of AIs, either actively or passively, into the surrounding environment; recognition of AIs by specific receptors; and leading to changes in gene regulation once they exceed a threshold concentration. The processes controlled by QS include virulence, competence, conjugation, antibiotic production, motility, sporulation, and biofilm formation.

[Genes]
- MTP03_22790: anthranilate synthase component I (TrpE) [K01657; EC 4.1.3.27]
- MTP03_30180: phospho-2-dehydro-3-deoxyheptonate aldolase [K01626; EC 2.5.1.54]
- MTP03_10740: phospho-2-dehydro-3-deoxyheptonate aldolase [K01626; EC 2.5.1.54]
- MTP03_09350: putative transcriptional regulatory protein KdpE [K07667]
- MTP03_30270: hypothetical protein [K01897; EC 6.2.1.3]
- MTP03_44610: hypothetical protein [K01897; EC 6.2.1.3]
- MTP03_13870: hypothetical protein [K01897; EC 6.2.1.3]
- MTP03_20600: long-chain-fatty-acid--CoA ligase [K01897; EC 6.2.1.3]
- MTP03_20640: acyl-CoA synthetase [K01897; EC 6.2.1.3]
- MTP03_33270: long-chain-fatty-acid--CoA ligase [K01897; EC 6.2.1.3]
- MTP03_44110: putative Crp/Fnr-family transriptional regulator [K10914]
- MTP03_29070: hypothetical protein [K11752; EC 3.5.4.26, 1.1.1.193]
- dppA (MTP03_43940): ABC transporter substrate-binding protein [K15580]
- MTP03_43920: ABC transporter permease [K15581]
- MTP03_43910: ABC transporter permease [K15582]
- MTP03_43900: ABC transporter ATP-binding protein [K10823, K15583]
- MTP03_21850: hypothetical protein [K02035]
- MTP03_21810: hypothetical protein [K02034]
- yidC (MTP03_48060): membrane protein insertase YidC [K03217]
- secE (MTP03_06320): protein translocase subunit SecE [K03073]
- MTP03_28590: hypothetical protein [K03075]
- secY (MTP03_39040): protein translocase subunit SecY [K03076]
- MTP03_21500: hypothetical protein [K03210]
- secA1 (MTP03_36280): protein translocase subunit SecA 1 [K03070; EC 7.4.2.8]
- secA2 (MTP03_26240): protein translocase subunit SecA 2 [K03070; EC 7.4.2.8]
- MTP03_17690: hypothetical protein [K03110]
- ffh (MTP03_17730): signal recognition particle protein [K03106; EC 3.6.5.4]

[Compounds on the reference map, across all species]
Oxygen; Orthophosphate; Sulfate; Succinate semialdehyde; 4-Aminobutanoate; L-Noradrenaline; L-Adrenaline; L-Fucose; N-Butyryl-L-homoserine lactone; N-(3-Oxooctanoyl)homoserine lactone; N-Heptanoylhomoserine lactone; N-(3-Hydroxy-7-cis-tetradecenoyl)homoserine lactone; 2-Heptyl-3-hydroxy-quinolone; AI-2; 3',5'-Cyclic diGMP; CAI-1; N-Acyl-L-homoserine lactone; cis-11-Methyl-2-dodecenoic acid; 2-Heptyl-4(1H)-quinolone; N-(4-Coumaroyl)-L-homoserine lactone; (4S)-4-Hydroxy-5-phosphooxypentane-2,3-dione; N-(3-Hydroxybutanoyl)-L-homoserine lactone; N-Hexanoyl-L-homoserine lactone; N-(3-Oxohexanoyl)-L-homoserine lactone; N-Octanoyl-L-homoserine lactone; N-3-Hydroxyoctanoyl-L-homoserine lactone; N-3-Oxo-dodecanoyl-L-homoserine lactone; cis-2-Dodecenoic acid; AIP-1; CSP; CSP; Blp; SHP2; SHP3; cCF10; iCF10; cAD1; iAD1; ComX pheromone; PhrA pentapeptide; PhrC pentapeptide; PhrE pentapeptide; PhrF pentapeptide; PhrG pentapeptide; PhrH pentapeptide; PhrK pentapeptide; NprX peptide; PapR peptide; AIP-2; AIP-3; AIP-4; AgrD peptide; AgrD1 peptide; GBAP; R-THMF

[Related pathways]
- Flagellar assembly
